MapMan bin: Lipid metabolism > sphingolipid metabolism
Species: Arabidopsis thaliana
Database: MapMan bin assignment (MapMan store resource 532)
Identifier: 5.4
Parent bin: Lipid metabolism
Child terms with annotated genes: Lipid metabolism > sphingolipid metabolism > ceramide biosynthesis (17); Lipid metabolism > sphingolipid metabolism > sphingolipid desaturation (2); Lipid metabolism > sphingolipid metabolism > complex sphingolipid biosynthesis (9); Lipid metabolism > sphingolipid metabolism > sphingolipid transport (5); Lipid metabolism > sphingolipid metabolism > sphingolipid phosphorylation (7); Lipid metabolism > sphingolipid metabolism > sphingolipid homeostasis (9)

Lipid metabolism > sphingolipid metabolism > ceramide biosynthesis (17):
- AT5G42000 (ORMDL family protein)
- DES-1-LIKE (fatty acid desaturase family protein)
- AT2G30942 (transmembrane protein, putative (DUF3317))
- AT1G26200 (TRAM, LAG1 and CLN8 (TLC) lipid-sensing domain containing protein)
- TSC10B (NAD(P)-binding Rossmann-fold superfamily protein)
- LAG1 (TRAM, LAG1 and CLN8 (TLC) lipid-sensing domain containing protein)
- AT1G01230 (ORMDL family protein)
- TSC10A (NAD(P)-binding Rossmann-fold superfamily protein)
- SBH1 (sphingoid base hydroxylase 1)
- SPT1 (serine palmitoyltransferase 1)
- LCB2 (long chain base2)
- LCB1 (long-chain base1)
- AT3G48790 (Pyridoxal phosphate (PLP)-dependent transferases superfamily protein)
- LAG13 (LAG1 longevity assurance-like protein)
- AT1G06515 (transmembrane protein, putative (DUF3317))
- SBH2 (sphingoid base hydroxylase 2)
- LOH2 (LAG1 homologue 2)

Lipid metabolism > sphingolipid metabolism > sphingolipid desaturation (2):
- SLD1 (Fatty acid/sphingolipid desaturase)
- SLD2 (Fatty acid/sphingolipid desaturase)

Lipid metabolism > sphingolipid metabolism > complex sphingolipid biosynthesis (9):
AT2G19880, AT5G04500, AtIPCS1, AtIPCS2, AtIPCS3, EPC1, FAH1, FAH2, PGSIP6

Lipid metabolism > sphingolipid metabolism > sphingolipid transport (5):
- ACD11 (Glycolipid transfer protein (GLTP) family protein)
- AT4G39670 (Glycolipid transfer protein (GLTP) family protein)
- GLTP1 (glycolipid transfer protein 1)
- GLTP2 (glycolipid transfer protein 2)
- GLTP3 (Glycolipid transfer protein (GLTP) family protein)

Lipid metabolism > sphingolipid metabolism > sphingolipid phosphorylation (7):
- ACD5 (Diacylglycerol kinase family protein)
- DPL1 (dihydrosphingosine phosphate lyase)
- LCBK1 (long-chain base (LCB) kinase 1)
- LCBK2 (Diacylglycerol kinase family protein)
- SPHK1 (sphingosine kinase 1)
- SPHK2 (Diacylglycerol kinase family protein)
- SPP1

Lipid metabolism > sphingolipid metabolism > sphingolipid homeostasis (9):
AT1G07380, AT4G10060, AT2G38010, AT5G46220, ATCES1, AT5G58980, AT3G24180, AT1G33700, AT5G49900
